L-threonine degradation via oxydo-reductase pathway in Chitinophaga flava

Class: Amino-acid degradation. Proteins placed by automatic annotation (unreviewed entries).

Sub-pathway: glycine from L-threonine
Step 2 of 2: glycine C-acetyltransferase (EC 2.3.1.29). Genes: kbl (DF182_14220, A0A365Y4Y6)
  glycine + acetyl-CoA = (2S)-2-amino-3-oxobutanoate + CoA [RHEA:20736]
